Pathway: Tyrosine metabolism - Marinobacter shengliensis
KEGG pathway mshe00350
Organism: Marinobacter shengliensis (Prokaryotes > Bacteria > other Gammaproteobacteria > Marinobacter)
Genes are placed on KEGG's reference pathway by orthology. The organism may not use every step.
Class: Metabolism > Amino acid metabolism

Reactions
- L-Tyrosine <=> 3-(4-Hydroxyphenyl)pyruvate. L-Tyrosine + 2-Oxoglutarate <=> 3-(4-Hydroxyphenyl)pyruvate + L-Glutamate (R00734, EC 2.6.1.1, 2.6.1.9). Catalysed by aspartate aminotransferase: aspC (MAALD49_23050), aspB (MAALD49_34810); histidinol-phosphate aminotransferase: hisC2 (MAALD49_23130), hisC1 (MAALD49_26770).
- Succinate semialdehyde => Succinate. Succinate semialdehyde + NAD+ + H2O <=> Succinate + NADH + H+ (R00713, EC 1.2.1.16). Catalysed by succinate-semialdehyde dehydrogenase / glutarate-semialdehyde dehydrogenase: MAALD49_03980, gabD1 (MAALD49_36290).
- Succinate semialdehyde => Succinate. Succinate semialdehyde + NADP+ + H2O <=> Succinate + NADPH + H+ (R00714, EC 1.2.1.16, 1.2.1.79). Catalysed by succinate-semialdehyde dehydrogenase / glutarate-semialdehyde dehydrogenase: MAALD49_03980, gabD1.
- 3,4-Dihydroxyphenylethyleneglycol <=> 3,4-Dihydroxymandelaldehyde. 3,4-Dihydroxyphenylethyleneglycol + NAD+ <=> 3,4-Dihydroxymandelaldehyde + NADH + H+ (R04880, EC 1.1.1.1). Catalysed by S-(hydroxymethyl)glutathione dehydrogenase / alcohol dehydrogenase: adhC (MAALD49_02700), frmA (MAALD49_40570).
